# Atrazine degradation - Streptomonospora nanhaiensis
KEGG pathway snah00791
Organism: Streptomonospora nanhaiensis (Prokaryotes > Bacteria > Actinomycetota > Streptomonospora)
The steps and any description are KEGG's general ones. This genome's genes are matched to them by orthology.
Class: Metabolism > Xenobiotics biodegradation and metabolism

Reactions:
- Urea => CO2. Urea + H2O <=> CO2 + 2 Ammonia (R00131, EC 3.5.1.5). Catalysed by urease subunit alpha: OUQ99_09565; urease subunit beta: OUQ99_09560; urease subunit gamma: OUQ99_09555.
- Urea => Urea-1-carboxylate. ATP + Urea + HCO3- <=> ADP + Orthophosphate + Urea-1-carboxylate (R00774, EC 6.3.4.6). Catalysed by urea/guanidine carboxylase: uca (OUQ99_29580).
- Urea-1-carboxylate => CO2. Urea-1-carboxylate + H2O <=> 2 CO2 + 2 Ammonia (R00005, EC 3.5.1.54). Catalysed by allophanate hydrolase: atzF (OUQ99_29575).
- Urea => HCO3-. Urea + 2 H2O <=> HCO3- + 2 Ammonia (R13420, EC 3.5.1.5). Catalysed by urease subunit alpha: OUQ99_09565; urease subunit beta: OUQ99_09560; urease subunit gamma: OUQ99_09555.
- ATP + Guanidine + HCO3- <=> ADP + Orthophosphate + Carboxyguanidine (R13626, EC 6.3.4.26). Catalysed by urea/guanidine carboxylase: uca.
